EMBL GEMs Neoasaia chiangmaiensis NBRC 101099: Transport, Inner Membrane
Organism: Neoasaia chiangmaiensis NBRC 101099
108 reactions and 48 genes.
The model file names no subsystems; reactions are grouped by the subsystem or pathway that their identifiers have in BiGG, VMH, KEGG or MetaCyc, so a group may be only a fragment of its pathway.

reaction | equation | compartment | EC | gene rule | PMID
1,2 diacylglycerol transport via flipping (periplasm to cytoplasm, n-C12:0) | 1,2-Diacyl-sn-glycerol (didodecanoyl, n-C12:0) [periplasm] => 1,2-Diacyl-sn-glycerol (didodecanoyl, n-C12:0) [cytosol] | several | - | - | -
1,2 diacylglycerol transport via flipping (periplasm to cytoplasm, n-C14:0) | 1,2-Diacyl-sn-glycerol (ditetradecanoyl, n-C14:0) [periplasm] => 1,2-Diacyl-sn-glycerol (ditetradecanoyl, n-C14:0) [cytosol] | several | - | - | -
1,2 diacylglycerol transport via flipping (periplasm to cytoplasm, n-C14:1) | 1,2-Diacyl-sn-glycerol (ditetradec-7-enoyl, n-C14:1) [periplasm] => 1,2-Diacyl-sn-glycerol (ditetradec-7-enoyl, n-C14:1) [cytosol] | several | - | - | -
1,2 diacylglycerol transport via flipping (periplasm to cytoplasm, n-C16:0) | 1,2-Diacyl-sn-glycerol (dihexadecanoyl, n-C16:0) [periplasm] => 1,2-Diacyl-sn-glycerol (dihexadecanoyl, n-C16:0) [cytosol] | several | - | - | -
1,2 diacylglycerol transport via flipping (periplasm to cytoplasm, n-C16:1) | 1,2-Diacyl-sn-glycerol (dihexadec-9-enoyl, n-C16:1) [periplasm] => 1,2-Diacyl-sn-glycerol (dihexadec-9-enoyl, n-C16:1) [cytosol] | several | - | - | -
1,2 diacylglycerol transport via flipping (periplasm to cytoplasm, n-C18:0) | 1,2-Diacyl-sn-glycerol (dioctadecanoyl, n-C18:0) [periplasm] => 1,2-Diacyl-sn-glycerol (dioctadecanoyl, n-C18:0) [cytosol] | several | - | - | -
1,2 diacylglycerol transport via flipping (periplasm to cytoplasm, n-C18:1) | 1,2-Diacyl-sn-glycerol (dioctadec-11-enoyl, n-C18:1) [periplasm] => 1,2-Diacyl-sn-glycerol (dioctadec-11-enoyl, n-C18:1) [cytosol] | several | - | - | -
2-Acyl-sn-glycero-3-phosphoethanolamine (n-C14:0) transporter via facilitated diffusion (periplasm) | 2-Acyl-sn-glycero-3-phosphoethanolamine (n-C14:0) [periplasm] => 2-Acyl-sn-glycero-3-phosphoethanolamine (n-C14:0) [cytosol] | several | - | - | -
2-Acyl-sn-glycero-3-phosphoethanolamine (n-C18:1) transporter via facilitated diffusion (periplasm) | 2-Acyl-sn-glycero-3-phosphoethanolamine (n-C18:1) [periplasm] => 2-Acyl-sn-glycero-3-phosphoethanolamine (n-C18:1) [cytosol] | several | - | - | -
2DHGLCNkt tpp | H+ [periplasm] + 2-Dehydro-D-gluconate [periplasm] => H+ [cytosol] + 2-Dehydro-D-gluconate [cytosol] | several | - | WP_077807635.1 | -
D Glycerate 2 phosphate phosphate antiporter periplasm | Phosphate [cytosol] + D-Glycerate 2-phosphate [periplasm] => D-Glycerate 2-phosphate [cytosol] + Phosphate [periplasm] | several | - | - | -
3 Phospho D glycerate phosphate antiporter periplasm | Phosphate [cytosol] + 3-Phospho-D-glycerate [periplasm] => 3-Phospho-D-glycerate [cytosol] + Phosphate [periplasm] | several | - | - | -
4 hydroxyphenylacetate transport in via proton symport periplasm | H+ [periplasm] + 4-Hydroxyphenylacetate [periplasm] => H+ [cytosol] + 4-Hydroxyphenylacetate [cytosol] | several | - | WP_077805639.1 or WP_077806839.1 or WP_077807650.1 | -
4-hydroxy-L-threonine transport | H+ [periplasm] + 4-Hydroxy-L-threonine [periplasm] <=> 4-Hydroxy-L-threonine [cytosol] + H+ [cytosol] | several | - | - | -
Cisaconitate transport periplasm | Cis-Aconitate [periplasm] => Cis-Aconitate [cytosol] | several | - | - | -
Acetate reversible transport via proton symport (periplasm) | Acetate [periplasm] + H+ [periplasm] <=> Acetate [cytosol] + H+ [cytosol] | several | - | WP_077806777.1 | -
D-alanyl-D-alanine (DalaDala) transport via ABC system (periplasm) | ATP [cytosol] + H2O [cytosol] + D-Alanyl-D-alanine [periplasm] => ADP [cytosol] + D-Alanyl-D-alanine [cytosol] + H+ [cytosol] + Phosphate [cytosol] | several | - | - | -
L-asparagine reversible transport via proton symport (periplasm) | L-Asparagine [periplasm] + H+ [periplasm] <=> L-Asparagine [cytosol] + H+ [cytosol] | several | - | WP_077808570.1 | -
Arsenite efflux via ATP hydrolysis (periplasm) | Arsenite [cytosol] + ATP [cytosol] + H2O [cytosol] => ADP [cytosol] + H+ [cytosol] + Phosphate [cytosol] + Arsenite [periplasm] | several | 3.6.3.16 | WP_077807103.1 | -
Arsenate reversible transport via symport (periplasm) | H+ [periplasm] + Arsenate [periplasm] <=> Arsenate [cytosol] + H+ [cytosol] | several | - | WP_077805730.1 | -
Aspartate transport via proton symport (2 H) (periplasm) | L-Aspartate [periplasm] + 2 H+ [periplasm] => L-Aspartate [cytosol] + 2 H+ [cytosol] | several | - | WP_077806777.1 | -
Butanesulfonate transport via ABC system (periplasm) | ATP [cytosol] + H2O [cytosol] + Butanesulfonate [periplasm] => ADP [cytosol] + Butanesulfonate [cytosol] + H+ [cytosol] + Phosphate [cytosol] | several | - | - | -
Butyrate transport via proton symport, reversible (periplasm) | Butyrate (n-C4:0) [periplasm] + H+ [periplasm] <=> Butyrate (n-C4:0) [cytosol] + H+ [cytosol] | several | - | - | -
Benzoate transport in via proton symport (periplasm) | H+ [periplasm] + Benzoate [periplasm] => H+ [cytosol] + Benzoate [cytosol] | several | - | WP_077806777.1 | -
CO2 transporter via diffusion (periplasm) | CO2 [periplasm] <=> CO2 [cytosol] | several | - | none (spontaneous) | -
D-alanine transport in via proton symport (periplasm) | D-Alanine [periplasm] + H+ [periplasm] => D-Alanine [cytosol] + H+ [cytosol] | several | - | - | -
Deoxy D ribose transport via proton symport periplasm | H+ [periplasm] + Deoxyribose [periplasm] <=> H+ [cytosol] + Deoxyribose [cytosol] | several | - | - | -
1-deoxy-d-xyluose transport | H+ [periplasm] + 1-deoxy-D-xylulose [periplasm] => 1-deoxy-D-xylulose [cytosol] + H+ [cytosol] | several | - | - | -
Ethanesulfonate transport via ABC system (periplasm) | ATP [cytosol] + H2O [cytosol] + Ethanesulfonate [periplasm] => ADP [cytosol] + Ethanesulfonate [cytosol] + H+ [cytosol] + Phosphate [cytosol] | several | - | - | -
Ethanol reversible transport via diffusion (periplasm) | Ethanol [periplasm] <=> Ethanol [cytosol] | several | - | none (spontaneous) | -
Iron (II) transport via ABC system (GTP) (periplasm) | GTP [cytosol] + H2O [cytosol] + Fe2+ [periplasm] => Fe2+ [cytosol] + GDP [cytosol] + H+ [cytosol] + Phosphate [cytosol] | several | - | WP_077806807.1 | -
Iron (III) transport via ABC system (GTP) (periplasm) | GTP [cytosol] + H2O [cytosol] + Fe3+ [periplasm] => Fe3+ [cytosol] + GDP [cytosol] + H+ [cytosol] + Phosphate [cytosol] | several | - | WP_077806807.1 | -
Formamide transport | Formamide [cytosol] <=> Formamide [periplasm] | several | - | - | -
L-fucose transport via proton symport (periplasm) | L-Fucose [periplasm] + H+ [periplasm] <=> L-Fucose [cytosol] + H+ [cytosol] | several | - | WP_077808364.1 | -
Fumarate transport via proton symport (2 H) (periplasm) | Fumarate [periplasm] + 2 H+ [periplasm] => Fumarate [cytosol] + 2 H+ [cytosol] | several | - | WP_077806777.1 | -
D-galactose transport via ABC system (periplasm) | ATP [cytosol] + H2O [cytosol] + D-Galactose [periplasm] => ADP [cytosol] + D-Galactose [cytosol] + H+ [cytosol] + Phosphate [cytosol] | several | 3.6.3.17 | WP_077807519.1 and WP_077807520.1 and WP_077807521.1 and WP_077808495.1 | -
D-galactose transport in via proton symport (periplasm) | D-Galactose [periplasm] + H+ [periplasm] => D-Galactose [cytosol] + H+ [cytosol] | several | - | WP_077806387.1 | -
D-gluconate transport via proton symport, reversible (periplasm) | D-Gluconate [periplasm] + H+ [periplasm] <=> D-Gluconate [cytosol] + H+ [cytosol] | several | - | WP_077805980.1 | -
D-glucose transport in via proton symport (periplasm) | D-Glucose [periplasm] + H+ [periplasm] => D-Glucose [cytosol] + H+ [cytosol] | several | - | WP_077806387.1 or WP_077808509.1 | -
Sn-Glycerol 3-phosphate transport via ABC system (periplasm) | ATP [cytosol] + H2O [cytosol] + Glycerol 3-phosphate [periplasm] => ADP [cytosol] + Glycerol 3-phosphate [cytosol] + H+ [cytosol] + Phosphate [cytosol] | several | 3.6.3.20 | - | -
Glycerol transport via channel (periplasm) | Glycerol [cytosol] <=> Glycerol [periplasm] | several | - | none (spontaneous) | -
L-gulonate transport | H+ [periplasm] + L-gulonate [periplasm] <=> H+ [cytosol] + L-gulonate [cytosol] | several | - | - | -
H2O transport via diffusion (periplasm) | H2O [periplasm] <=> H2O [cytosol] | several | - | none (spontaneous) | -
ICITt kt | H+ [periplasm] + Isocitrate [periplasm] <=> H+ [cytosol] + Isocitrate [cytosol] | several | - | - | -
Indole transport via proton symport, irreversible (periplasm) | H+ [cytosol] + Indole [cytosol] => H+ [periplasm] + Indole [periplasm] | several | - | WP_077807980.1 or (WP_077807980.1 and WP_077808583.1) or (WP_077807490.1 and WP_077807980.1 and WP_077808583.1) | -
Isethionate transport via ABC system (periplasm) | ATP [cytosol] + H2O [cytosol] + Isethionic acid [periplasm] => ADP [cytosol] + H+ [cytosol] + Isethionic acid [cytosol] + Phosphate [cytosol] | several | - | - | -
KDO(2)-lipid IV A transport via ABC system (periplasm) | ATP [cytosol] + H2O [cytosol] + KDO(2)-lipid IV(A) [cytosol] => ADP [cytosol] + H+ [cytosol] + Phosphate [cytosol] + KDO(2)-lipid IV(A) [periplasm] | several | - | WP_077806560.1 | -
L-lysine transport via ABC system (periplasm) | ATP [cytosol] + H2O [cytosol] + L-Lysine [periplasm] => ADP [cytosol] + H+ [cytosol] + L-Lysine [cytosol] + Phosphate [cytosol] | several | 3.6.3.21 | WP_077808020.1 and WP_077808021.1 | -
Methanol reversible transport via diffusion (periplasm) | Methanol [periplasm] <=> Methanol [cytosol] | several | - | none (spontaneous) | -
Methanesulfonate transport via ABC system (periplasm) | ATP [cytosol] + H2O [cytosol] + Methanesulfonate [periplasm] => ADP [cytosol] + H+ [cytosol] + Methanesulfonate [cytosol] + Phosphate [cytosol] | several | - | - | -
Oxaloacetate transport via proton symport 2 H  periplasm | 2 H+ [periplasm] + Oxaloacetate [periplasm] => 2 H+ [cytosol] + Oxaloacetate [cytosol] | several | - | WP_077805741.1 or WP_077806777.1 | -
Orotate transport via proton symport (2 H) (periplasm) | 2 H+ [periplasm] + Orotate [periplasm] => 2 H+ [cytosol] + Orotate [cytosol] | several | - | WP_077806777.1 | -
Oxalate:Formate antiporter (periplasm) | Formate [cytosol] + Oxalate [periplasm] <=> Oxalate [cytosol] + Formate [periplasm] | several | - | - | -
Phosphatidate transport via ABC system (n-C12:0, periplasm) | ATP [cytosol] + H2O [cytosol] + 1,2-didodecanoyl-sn-glycerol 3-phosphate [cytosol] => ADP [cytosol] + H+ [cytosol] + Phosphate [cytosol] + 1,2-didodecanoyl-sn-glycerol 3-phosphate [periplasm] | several | - | WP_077806560.1 | -
Phosphatidate transport via ABC system (n-C14:0, periplasm) | ATP [cytosol] + H2O [cytosol] + 1,2-ditetradecanoyl-sn-glycerol 3-phosphate [cytosol] => ADP [cytosol] + H+ [cytosol] + Phosphate [cytosol] + 1,2-ditetradecanoyl-sn-glycerol 3-phosphate [periplasm] | several | - | WP_077806560.1 | -
Phosphatidate transport via ABC system (n-C14:1, periplasm) | ATP [cytosol] + H2O [cytosol] + 1,2-ditetradec-7-enoyl-sn-glycerol 3-phosphate [cytosol] => ADP [cytosol] + H+ [cytosol] + Phosphate [cytosol] + 1,2-ditetradec-7-enoyl-sn-glycerol 3-phosphate [periplasm] | several | - | WP_077806560.1 | -
Phosphatidate transport via ABC system (n-C16:0, periplasm) | ATP [cytosol] + H2O [cytosol] + 1,2-dihexadecanoyl-sn-glycerol 3-phosphate [cytosol] => ADP [cytosol] + H+ [cytosol] + Phosphate [cytosol] + 1,2-dihexadecanoyl-sn-glycerol 3-phosphate [periplasm] | several | - | WP_077806560.1 | -
Phosphatidate transport via ABC system (n-C16:1, periplasm) | ATP [cytosol] + H2O [cytosol] + 1,2-dihexadec-9-enoyl-sn-glycerol 3-phosphate [cytosol] => ADP [cytosol] + H+ [cytosol] + Phosphate [cytosol] + 1,2-dihexadec-9-enoyl-sn-glycerol 3-phosphate [periplasm] | several | - | WP_077806560.1 | -
Phosphatidate transport via ABC system (n-C18:0, periplasm) | ATP [cytosol] + H2O [cytosol] + 1,2-dioctadecanoyl-sn-glycerol 3-phosphate [cytosol] => ADP [cytosol] + H+ [cytosol] + Phosphate [cytosol] + 1,2-dioctadecanoyl-sn-glycerol 3-phosphate [periplasm] | several | - | WP_077806560.1 | -
Phosphatidate transport via ABC system (n-C18:1, periplasm) | ATP [cytosol] + H2O [cytosol] + 1,2-dioctadec-11-enoyl-sn-glycerol 3-phosphate [cytosol] => ADP [cytosol] + H+ [cytosol] + Phosphate [cytosol] + 1,2-dioctadec-11-enoyl-sn-glycerol 3-phosphate [periplasm] | several | - | WP_077806560.1 | -
Phenylacetic acid transport via sodium symport MSF | Sodium [periplasm] + Phenylacetic acid [periplasm] <=> Sodium [cytosol] + Phenylacetic acid [cytosol] | several | - | - | -
Phosphatidylethanolamine transport via ABC system (n-C12:0, periplasm) | ATP [cytosol] + H2O [cytosol] + Phosphatidylethanolamine (didodecanoyl, n-C12:0) [cytosol] => ADP [cytosol] + H+ [cytosol] + Phosphate [cytosol] + Phosphatidylethanolamine (didodecanoyl, n-C12:0) [periplasm] | several | - | WP_077806560.1 or WP_077807067.1 | -
Phosphatidylethanolamine transport via ABC system (n-C14:0, periplasm) | ATP [cytosol] + H2O [cytosol] + Phosphatidylethanolamine (ditetradecanoyl, n-C14:0) [cytosol] => ADP [cytosol] + H+ [cytosol] + Phosphate [cytosol] + Phosphatidylethanolamine (ditetradecanoyl, n-C14:0) [periplasm] | several | - | WP_077806560.1 | -
Phosphatidylethanolamine transport via ABC system (n-C16:0, periplasm) | ATP [cytosol] + H2O [cytosol] + Phosphatidylethanolamine (dihexadecanoyl, n-C16:0) [cytosol] => ADP [cytosol] + H+ [cytosol] + Phosphate [cytosol] + Phosphatidylethanolamine (dihexadecanoyl, n-C16:0) [periplasm] | several | - | WP_077806560.1 or WP_077807067.1 | -
Phosphatidylethanolamine transport via ABC system (n-C18:0, periplasm) | ATP [cytosol] + H2O [cytosol] + Phosphatidylethanolamine (dioctadecanoyl, n-C18:0) [cytosol] => ADP [cytosol] + H+ [cytosol] + Phosphate [cytosol] + Phosphatidylethanolamine (dioctadecanoyl, n-C18:0) [periplasm] | several | - | WP_077806560.1 or WP_077807067.1 | -
Phosphatidylethanolamine transport via ABC system (n-C18:1, periplasm) | ATP [cytosol] + H2O [cytosol] + Phosphatidylethanolamine (dioctadec-11-enoyl, n-C18:1) [cytosol] => ADP [cytosol] + H+ [cytosol] + Phosphate [cytosol] + Phosphatidylethanolamine (dioctadec-11-enoyl, n-C18:1) [periplasm] | several | - | WP_077806560.1 or WP_077807067.1 | -
Phosphatidylglycerol transport via ABC system (n-C12:0, periplasm) | ATP [cytosol] + H2O [cytosol] + Phosphatidylglycerol (didodecanoyl, n-C12:0) [cytosol] => ADP [cytosol] + H+ [cytosol] + Phosphate [cytosol] + Phosphatidylglycerol (didodecanoyl, n-C12:0) [periplasm] | several | - | WP_077806560.1 | -
Phosphatidylglycerol transport via ABC system (n-C14:0, periplasm) | ATP [cytosol] + H2O [cytosol] + Phosphatidylglycerol (ditetradecanoyl, n-C14:0) [cytosol] => ADP [cytosol] + H+ [cytosol] + Phosphate [cytosol] + Phosphatidylglycerol (ditetradecanoyl, n-C14:0) [periplasm] | several | - | WP_077806560.1 | -
Phosphatidylglycerol transport via ABC system (n-C14:1, periplasm) | ATP [cytosol] + H2O [cytosol] + Phosphatidylglycerol (ditetradec-7-enoyl, n-C14:1) [cytosol] => ADP [cytosol] + H+ [cytosol] + Phosphate [cytosol] + Phosphatidylglycerol (ditetradec-7-enoyl, n-C14:1) [periplasm] | several | - | WP_077806560.1 | -
Phosphatidylglycerol transport via ABC system (n-C16:0, periplasm) | ATP [cytosol] + H2O [cytosol] + Phosphatidylglycerol (dihexadecanoyl, n-C16:0) [cytosol] => ADP [cytosol] + H+ [cytosol] + Phosphate [cytosol] + Phosphatidylglycerol (dihexadecanoyl, n-C16:0) [periplasm] | several | - | WP_077806560.1 | -
Phosphatidylglycerol transport via ABC system (n-C16:1, periplasm) | ATP [cytosol] + H2O [cytosol] + Phosphatidylglycerol (dihexadec-9-enoyl, n-C16:1) [cytosol] => ADP [cytosol] + H+ [cytosol] + Phosphate [cytosol] + Phosphatidylglycerol (dihexadec-9-enoyl, n-C16:1) [periplasm] | several | - | WP_077806560.1 | -
Phosphatidylglycerol transport via ABC system (n-C18:0, periplasm) | ATP [cytosol] + H2O [cytosol] + Phosphatidylglycerol (dioctadecanoyl, n-C18:0) [cytosol] => ADP [cytosol] + H+ [cytosol] + Phosphate [cytosol] + Phosphatidylglycerol (dioctadecanoyl, n-C18:0) [periplasm] | several | - | WP_077806560.1 | -
Phosphatidylglycerol transport via ABC system (n-C18:1, periplasm) | ATP [cytosol] + H2O [cytosol] + Phosphatidylglycerol (dioctadec-11-enoyl, n-C18:1) [cytosol] => ADP [cytosol] + H+ [cytosol] + Phosphate [cytosol] + Phosphatidylglycerol (dioctadec-11-enoyl, n-C18:1) [periplasm] | several | - | WP_077806560.1 | -
Phosphatidylglycerophosphate transport via ABC system (n-C12:0, periplasm) | ATP [cytosol] + H2O [cytosol] + Phosphatidylglycerophosphate (didodecanoyl, n-C12:0) [cytosol] => ADP [cytosol] + H+ [cytosol] + Phosphate [cytosol] + Phosphatidylglycerophosphate (didodecanoyl, n-C12:0) [periplasm] | several | - | WP_077806560.1 or WP_077807067.1 | -
Phosphatidylglycerophosphate transport via ABC system (n-C14:0, periplasm) | ATP [cytosol] + H2O [cytosol] + Phosphatidylglycerophosphate (ditetradecanoyl, n-C14:0) [cytosol] => ADP [cytosol] + H+ [cytosol] + Phosphate [cytosol] + Phosphatidylglycerophosphate (ditetradecanoyl, n-C14:0) [periplasm] | several | - | WP_077806560.1 | -
Phosphatidylglycerophosphate transport via ABC system (n-C14:1, periplasm) | ATP [cytosol] + H2O [cytosol] + Phosphatidylglycerophosphate (ditetradec-7-enoyl, n-C14:1) [cytosol] => ADP [cytosol] + H+ [cytosol] + Phosphate [cytosol] + Phosphatidylglycerophosphate (ditetradec-7-enoyl, n-C14:1) [periplasm] | several | - | WP_077806560.1 | -
Phosphatidylglycerophosphate transport via ABC system (n-C16:0, periplasm) | ATP [cytosol] + H2O [cytosol] + Phosphatidylglycerophosphate (dihexadecanoyl, n-C16:0) [cytosol] => ADP [cytosol] + H+ [cytosol] + Phosphate [cytosol] + Phosphatidylglycerophosphate (dihexadecanoyl, n-C16:0) [periplasm] | several | - | WP_077806560.1 or WP_077807067.1 | -
Phosphatidylglycerophosphate transport via ABC system (n-C16:1, periplasm) | ATP [cytosol] + H2O [cytosol] + Phosphatidylglycerophosphate (dihexadec-9-enoyl, n-C16:1) [cytosol] => ADP [cytosol] + H+ [cytosol] + Phosphate [cytosol] + Phosphatidylglycerophosphate (dihexadec-9-enoyl, n-C16:1) [periplasm] | several | - | WP_077806560.1 or WP_077807067.1 | -
Phosphatidylglycerophosphate transport via ABC system (n-C18:0, periplasm) | ATP [cytosol] + H2O [cytosol] + Phosphatidylglycerophosphate (dioctadecanoyl, n-C18:0) [cytosol] => ADP [cytosol] + H+ [cytosol] + Phosphate [cytosol] + Phosphatidylglycerophosphate (dioctadecanoyl, n-C18:0) [periplasm] | several | - | WP_077806560.1 or WP_077807067.1 | -
Phosphatidylglycerophosphate transport via ABC system (n-C18:1, periplasm) | ATP [cytosol] + H2O [cytosol] + Phosphatidylglycerophosphate (dioctadec-11-enoyl, n-C18:1) [cytosol] => ADP [cytosol] + H+ [cytosol] + Phosphate [cytosol] + Phosphatidylglycerophosphate (dioctadec-11-enoyl, n-C18:1) [periplasm] | several | - | WP_077806560.1 or WP_077807067.1 | -
L-phenylalanine reversible transport via proton symport (periplasm) | H+ [periplasm] + L-Phenylalanine [periplasm] <=> H+ [cytosol] + L-Phenylalanine [cytosol] | several | - | WP_077806697.1 | -
Na+/Propionate symporter (periplasm) | Sodium [periplasm] + Propionate (n-C3:0) [periplasm] => Sodium [cytosol] + Propionate (n-C3:0) [cytosol] | several | - | - | -
D-ribose transport via ABC system (periplasm) | ATP [cytosol] + H2O [cytosol] + D-Ribose [periplasm] => ADP [cytosol] + H+ [cytosol] + Phosphate [cytosol] + D-Ribose [cytosol] | several | 3.6.3.17 | WP_077807717.1 or (WP_077807520.1 and WP_077807521.1 and WP_077808495.1) or (WP_077807519.1 and WP_077807520.1 and WP_077807521.1 and WP_077808495.1) | -
Shikimate transport in via proton symport (periplasm) | H+ [periplasm] + Shikimate [periplasm] => H+ [cytosol] + Shikimate [cytosol] | several | - | WP_077808582.1 | -
Sulfoacetate transport via ABC system (periplasm) | ATP [cytosol] + H2O [cytosol] + Sulfoacetate [periplasm] => ADP [cytosol] + H+ [cytosol] + Phosphate [cytosol] + Sulfoacetate [cytosol] | several | - | - | -
Taurine transport via ABC system (periplasm) | ATP [cytosol] + H2O [cytosol] + Taurine [periplasm] => ADP [cytosol] + H+ [cytosol] + Phosphate [cytosol] + Taurine [cytosol] | several | 3.6.3.36 | - | -
L-threonine efflux transport via proton antiport (periplasm) | L-Threonine [cytosol] + H+ [periplasm] => H+ [cytosol] + L-Threonine [periplasm] | several | - | WP_077805741.1 | -
L-tyrosine reversible transport via proton symport (periplasm) | H+ [periplasm] + L-Tyrosine [periplasm] <=> H+ [cytosol] + L-Tyrosine [cytosol] | several | - | WP_077806697.1 | -
D-xylose transport via ABC system (periplasm) | ATP [cytosol] + H2O [cytosol] + D-Xylose [periplasm] => ADP [cytosol] + H+ [cytosol] + Phosphate [cytosol] + D-Xylose [cytosol] | several | - | WP_077807638.1 and WP_077807639.1 and WP_077807640.1 | -
D-xylose transport in via proton symport (periplasm) | H+ [periplasm] + D-Xylose [periplasm] => H+ [cytosol] + D-Xylose [cytosol] | several | - | WP_077806347.1 | -
4-aminobutyrate transport in via proton symport (periplasm) | 4-Aminobutanoate [periplasm] + H+ [periplasm] => 4-Aminobutanoate [cytosol] + H+ [cytosol] | several | - | WP_077807664.1 | -
4-aminobutyrate/glutamate antiport (periplasm) | 4-Aminobutanoate [cytosol] + L-Glutamate [periplasm] <=> L-Glutamate [cytosol] + 4-Aminobutanoate [periplasm] | several | - | - | -
L-arabinose transport via proton symport (periplasm) | L-Arabinose [periplasm] + H+ [periplasm] <=> L-Arabinose [cytosol] + H+ [cytosol] | several | - | WP_077805981.1 or WP_077806749.1 | -
L-arabinose transport via proton antiport (periplasm) | L-Arabinose [cytosol] + H+ [periplasm] => H+ [cytosol] + L-Arabinose [periplasm] | several | - | WP_077805588.1 or WP_077806079.1 | -
L-cysteine export via ABC system (cytoplasm to periplasm) | ATP [cytosol] + L-Cysteine [cytosol] + H2O [cytosol] => ADP [cytosol] + H+ [cytosol] + Phosphate [cytosol] + L-Cysteine [periplasm] | several | 3.6.3.21 | WP_077805921.1 and WP_077808261.1 | -
L-cysteine uptake via ABC system (periplasm) | ATP [cytosol] + H2O [cytosol] + L-Cysteine [periplasm] => ADP [cytosol] + L-Cysteine [cytosol] + H+ [cytosol] + Phosphate [cytosol] | several | 3.6.3.21 | WP_077807482.1 and WP_077807483.1 and WP_077808020.1 | -
D-arabinose transport via proton symport (periplasm) | H+ [periplasm] + D Arabinose [periplasm] => H+ [cytosol] + D Arabinose [cytosol] | several | - | WP_077805981.1 or WP_077806749.1 | -
D-arabinose transport via proton antiport (periplasm) | H+ [periplasm] + D Arabinose [cytosol] => H+ [cytosol] + D Arabinose [periplasm] | several | - | WP_077805588.1 or WP_077805620.1 | -
Glutathione export via ABC system (cytoplasm to periplasm) | ATP [cytosol] + Reduced glutathione [cytosol] + H2O [cytosol] => ADP [cytosol] + H+ [cytosol] + Phosphate [cytosol] + Reduced glutathione [periplasm] | several | - | WP_077805921.1 and WP_077808261.1 | -
Reduced glutathione via ABC system (periplasm) | ATP [cytosol] + H2O [cytosol] + Reduced glutathione [periplasm] => ADP [cytosol] + Reduced glutathione [cytosol] + H+ [cytosol] + Phosphate [cytosol] | several | - | (WP_077806521.1 and WP_077806524.1 and WP_077806525.1 and WP_077806526.1) or (WP_077806524.1 and WP_077806525.1 and WP_077806526.1 and WP_077806645.1) or (WP_077806524.1 and WP_077806525.1 and WP_077806526.1 and WP_077808363.1) | -
Lactose transport via proton aniport (periplasm) | Lactose [cytosol] + H+ [periplasm] => H+ [cytosol] + Lactose [periplasm] | several | - | WP_077805588.1 or WP_077806079.1 | -
Lactose transport via proton symport (periplasm) | H+ [periplasm] + Lactose [periplasm] <=> H+ [cytosol] + Lactose [cytosol] | several | - | - | -
Malate transport via proton symport (2 H) (periplasm) | 2 H+ [periplasm] + L-Malate [periplasm] => 2 H+ [cytosol] + L-Malate [cytosol] | several | - | WP_077806777.1 | -
L-malate transport out via proton antiport (periplasm) | L-Malate [cytosol] + H+ [periplasm] => H+ [cytosol] + L-Malate [periplasm] | several | - | - | -
Melibiose transport in via symport (periplasm) | H+ [periplasm] + Melibiose [periplasm] => H+ [cytosol] + Melibiose [cytosol] | several | - | - | -
Melibiose transport in via antiport (periplasm) | Melibiose [cytosol] + H+ [periplasm] => H+ [cytosol] + Melibiose [periplasm] | several | - | WP_077805588.1 or WP_077806079.1 | -
Succinate transport via proton symport (2 H) (periplasm) | 2 H+ [periplasm] + Succinate [periplasm] => 2 H+ [cytosol] + Succinate [cytosol] | several | - | WP_077806777.1 | -
Succinate transport out via proton antiport (periplasm) | Succinate [cytosol] + H+ [periplasm] => H+ [cytosol] + Succinate [periplasm] | several | - | - | -